Proline biosynthesis in Nostoc punctiforme PCC 73102 ATCC 29133

Genome GCF_000020025.1 (Cyanobacteriota); 3 of 4 orthologous groups present.

- ProB, Glutamate 5-kinase (COG0263; EC 2.7.2.11): NPUN_RS01680 (WP_012407137.1, 367 aa)
- ProA, Gamma-glutamyl phosphate reductase (COG0014; EC 1.2.1.41): NPUN_RS01445 (WP_012407092.1, 421 aa), NPUN_RS32875 (WP_012412667.1, 435 aa)
- ProC, Pyrroline-5-carboxylate reductase (COG0345; EC 1.5.1.2): NPUN_RS08615 (WP_012408386.1, 272 aa), NPUN_RS11000 (WP_012408789.1, 273 aa)
Not found in this genome: OCDMu (COG2423)
